Organism: Populus trichocarpa
Source: MapMan bin assignment (PLAZA 5.0)

Genes assigned to this bin (1):
- LOC18100762 (uncharacterized LOC18100762)

MapMan bin: Protein biosynthesis > mRNA quality control > NGD No-Go Decay > DOM34-HBS1 aberrant mRNA detection complex > GTPase component HBS1/SPL33/SKI7
Identifier: 17.3.3.1.2
Parent bin: Protein biosynthesis > mRNA quality control > NGD No-Go Decay > DOM34-HBS1 aberrant mRNA detection complex
